A KEGG organism pathway
Organism: Brevundimonas vesicularis (Prokaryotes > Bacteria > Alphaproteobacteria > Brevundimonas)
The steps and any description are KEGG's general ones. This genome's genes are matched to them by orthology.

## Reaction sequence 1 (genes listed for only part of it)
(1) Sulfur-carrier protein => Adenylyl-[sulfur-carrier protein]. Reaction R07459. No gene is listed for this step.
(2) Adenylyl-[sulfur-carrier protein] => Thiocarboxy-[sulfur-carrier protein]. Reaction R07461. No gene is listed for this step.
(3) New starting compound: Glycine => Iminoglycine. Glycine + Oxygen <=> Iminoglycine + Hydrogen peroxide (R07463, EC 1.4.3.19). Catalysed by glycine oxidase: CEP68_14630.
(4) 1-Deoxy-D-xylulose 5-phosphate + Iminoglycine + Thiocarboxy-[sulfur-carrier protein] => 2-[(2R,5Z)-2-Carboxy-4-methylthiazol-5(2H)-ylidene]ethyl phosphate. 1-Deoxy-D-xylulose 5-phosphate + Iminoglycine + Thiocarboxy-[sulfur-carrier protein] <=> 2-[(2R,5Z)-2-Carboxy-4-methylthiazol-5(2H)-ylidene]ethyl phosphate + Sulfur-carrier protein + 2 H2O (R10247, EC 2.8.1.10). Catalysed by thiazole synthase: CEP68_15115.
(5) 2-[(2R,5Z)-2-Carboxy-4-methylthiazol-5(2H)-ylidene]ethyl phosphate => 2-(2-Carboxy-4-methylthiazol-5-yl)ethyl phosphate. Reaction R09977. No gene is listed for this step.
(6) New starting compound: Aminoimidazole ribotide => 4-Amino-2-methyl-5-(phosphooxymethyl)pyrimidine. Aminoimidazole ribotide + S-Adenosyl-L-methionine <=> 4-Amino-2-methyl-5-(phosphooxymethyl)pyrimidine + 5'-Deoxyadenosine + L-Methionine + Formate + CO (R03472, EC 4.1.99.17). Catalysed by phosphomethylpyrimidine synthase: CEP68_10970.
(7) 4-Amino-2-methyl-5-(phosphooxymethyl)pyrimidine => 4-Amino-5-hydroxymethyl-2-methylpyrimidine diphosphate. ATP + 4-Amino-2-methyl-5-(phosphooxymethyl)pyrimidine <=> ADP + 4-Amino-5-hydroxymethyl-2-methylpyrimidine diphosphate (R04509, EC 2.7.4.7). Catalysed by hydroxymethylpyrimidine/phosphomethylpyrimidine kinase: thiD (CEP68_11240).
(8) 4-Amino-5-hydroxymethyl-2-methylpyrimidine diphosphate + 2-(2-Carboxy-4-methylthiazol-5-yl)ethyl phosphate => Thiamin monophosphate. 4-Amino-5-hydroxymethyl-2-methylpyrimidine diphosphate + 2-(2-Carboxy-4-methylthiazol-5-yl)ethyl phosphate <=> Thiamin monophosphate + Diphosphate + CO2 (R10712, EC 2.5.1.3). Catalysed by thiamine-phosphate pyrophosphorylase: CEP68_08535, thiE (CEP68_13810).
(9) Thiamin monophosphate => Thiamin diphosphate. ATP + Thiamin monophosphate <=> ADP + Thiamin diphosphate (R00617, EC 2.7.4.16). Catalysed by thiamine-monophosphate kinase: thiL (CEP68_00035).

## Reaction sequence 2 (genes listed for only part of it)
(1) 5-(2-Hydroxyethyl)-4-methylthiazole => 4-Methyl-5-(2-phosphooxyethyl)thiazole. Reaction R04448. No gene is listed for this step.
(2) New starting compound: 4-Amino-5-hydroxymethyl-2-methylpyrimidine => 4-Amino-2-methyl-5-(phosphooxymethyl)pyrimidine. ATP + 4-Amino-5-hydroxymethyl-2-methylpyrimidine <=> ADP + 4-Amino-2-methyl-5-(phosphooxymethyl)pyrimidine (R03471, EC 2.7.1.49). Catalysed by hydroxymethylpyrimidine/phosphomethylpyrimidine kinase: thiD.
(3) 4-Amino-2-methyl-5-(phosphooxymethyl)pyrimidine => 4-Amino-5-hydroxymethyl-2-methylpyrimidine diphosphate. Reaction R04509 (thiD), as in step 7 of reaction sequence 1.
(4) 4-Amino-5-hydroxymethyl-2-methylpyrimidine diphosphate + 4-Methyl-5-(2-phosphooxyethyl)thiazole => Thiamin monophosphate. 4-Amino-5-hydroxymethyl-2-methylpyrimidine diphosphate + 4-Methyl-5-(2-phosphooxyethyl)thiazole <=> Diphosphate + Thiamin monophosphate (R03223, EC 2.5.1.3). Catalysed by thiamine-phosphate pyrophosphorylase: CEP68_08535, thiE.

## Further reactions
  Thiamin monophosphate => Thiamine. Thiamin monophosphate + H2O <=> Thiamine + Orthophosphate (R02135, EC 3.1.3.100). Catalysed by ribosome biogenesis GTPase / thiamine phosphate phosphatase: rsgA (CEP68_05125).
  Thiamin diphosphate => Thiamin monophosphate. Thiamin diphosphate + H2O <=> Thiamin monophosphate + Orthophosphate (R00615, EC 3.6.1.-). Catalysed by ribosome biogenesis GTPase / thiamine phosphate phosphatase: rsgA.
  Thiamin diphosphate => Thiamin triphosphate. Thiamin diphosphate + ADP <=> Thiamin triphosphate + AMP (R11319, EC 2.7.4.3). Catalysed by adenylate kinase: CEP68_01200.
  D-Glyceraldehyde 3-phosphate + Pyruvate => 1-Deoxy-D-xylulose 5-phosphate. Pyruvate + D-Glyceraldehyde 3-phosphate <=> 1-Deoxy-D-xylulose 5-phosphate + CO2 (R05636, EC 2.2.1.7). Catalysed by 1-deoxy-D-xylulose-5-phosphate synthase: CEP68_03235.
  [Enzyme]-cysteine + L-Cysteine => [Enzyme]-S-sulfanylcysteine. [Enzyme]-cysteine + L-Cysteine <=> [Enzyme]-S-sulfanylcysteine + L-Alanine (R07460, EC 2.8.1.7). Catalysed by cysteine desulfurase: CEP68_00545.

The pathway described above: Thiamine metabolism - Brevundimonas vesicularis
KEGG pathway bvc00730
Class: Metabolism > Metabolism of cofactors and vitamins
